Pathway: Tryptophan metabolism - Spirochaeta africana
KEGG pathway sfc00380
Organism: Spirochaeta africana (Prokaryotes > Bacteria > Spirochaetota > Spirochaeta)
The steps and any description are KEGG's general ones. This genome's genes are matched to them by orthology.
Class: Metabolism > Amino acid metabolism

Reactions:
- Indole-3-acetaldehyde => Indole-3-acetate. Indole-3-acetaldehyde + NAD+ + H2O <=> Indole-3-acetate + NADH + H+ (R02678, EC 1.2.1.3). Catalysed by aldehyde dehydrogenase (NAD+): Spiaf_2546.
- 2-Oxoadipate => Glutaryl-CoA. 2-Oxoadipate + CoA + NAD+ <=> Glutaryl-CoA + CO2 + NADH + H+ (R01933, EC 1.2.1.-). Catalysed by dihydrolipoyl dehydrogenase: Spiaf_1800, Spiaf_0773.
- Acetoacetyl-CoA => Acetyl-CoA. 2 Acetyl-CoA <=> CoA + Acetoacetyl-CoA (R00238, EC 2.3.1.9). Catalysed by acetyl-CoA C-acetyltransferase: Spiaf_2588.
- 5-Hydroxyindoleacetaldehyde => 5-Hydroxyindoleacetate. 5-Hydroxyindoleacetaldehyde + NAD+ + H2O <=> 5-Hydroxyindoleacetate + H+ + NADH (R04903, EC 1.2.1.3). Catalysed by aldehyde dehydrogenase (NAD+): Spiaf_2546.
